L-isoleucine biosynthesis in Paramaledivibacter caminithermalis DSM 15212

Class: Amino-acid biosynthesis. Proteins placed by automatic annotation (unreviewed entries).

Sub-pathway: 2-oxobutanoate from pyruvate
Step 1 of 3: (R)-citramalate synthase (EC 2.3.3.21). Genes: SAMN02745912_00459 (A0A1M6KL66)
  pyruvate + acetyl-CoA + H2O = (3R)-citramalate + CoA + H(+) [RHEA:19045]

Sub-pathway: L-isoleucine from 2-oxobutanoate
Step 1 of 4: acetolactate synthase (EC 2.2.1.6). Genes: SAMN02745912_00456 (A0A1M6KKX9), SAMN02745912_00457 (A0A1M6KL13), SAMN02745912_00527 (A0A1M6KTD6)
  2 pyruvate + H(+) = (2S)-2-acetolactate + CO2 [RHEA:25249]
Step 2 of 4: ketol-acid reductoisomerase (NADP(+)) (EC 1.1.1.86); ketol-acid reductoisomerase [NAD(P)(+)] (EC 1.1.1.383). Genes: ilvC (SAMN02745912_00453, A0A1M6KKY0), ilvC (SAMN02745912_00526, A0A1M6KT77)
  (2R)-2,3-dihydroxy-3-methylbutanoate + NADP(+) = (2S)-2-acetolactate + NADPH + H(+) [RHEA:22068]
  (2R,3R)-2,3-dihydroxy-3-methylpentanoate + NADP(+) = (S)-2-ethyl-2-hydroxy-3-oxobutanoate + NADPH + H(+) [RHEA:13493]
Step 3 of 4: dihydroxy-acid dehydratase (EC 4.2.1.9). Genes: ilvD (SAMN02745912_01674, A0A1M6NCH0)
  (2R)-2,3-dihydroxy-3-methylbutanoate = 3-methyl-2-oxobutanoate + H2O [RHEA:24809]
  (2R,3R)-2,3-dihydroxy-3-methylpentanoate = (S)-3-methyl-2-oxopentanoate + H2O [RHEA:27694]
Step 4 of 4: branched-chain-amino-acid transaminase (EC 2.6.1.42). Genes: SAMN02745912_01352 (A0A1M6MNW8)
  L-leucine + 2-oxoglutarate = 4-methyl-2-oxopentanoate + L-glutamate [RHEA:18321]
  L-valine + 2-oxoglutarate = 3-methyl-2-oxobutanoate + L-glutamate [RHEA:24813]
  L-isoleucine + 2-oxoglutarate = (S)-3-methyl-2-oxopentanoate + L-glutamate [RHEA:24801]
